Organism: Mariniphaga anaerophila. Proteins placed by automatic annotation (unreviewed entries).

Sub-pathway: D-ribulose 5-phosphate from D-glucose 6-phosphate (oxidative stage)
Step 1 of 3: glucose-6-phosphate dehydrogenase (NADP(+)) (EC 1.1.1.49); glucose-6-phosphate dehydrogenase [NAD(P)(+)] (EC 1.1.1.363). Genes: zwf (SAMN05444274_102338, A0A1M4W6F7)
  D-glucose 6-phosphate + NADP(+) = 6-phospho-D-glucono-1,5-lactone + NADPH + H(+) [RHEA:15841]
Step 2 of 3: 6-phosphogluconolactonase (EC 3.1.1.31). Genes: pgl (SAMN05444274_102337, A0A1M4W6D5)
  6-phospho-D-glucono-1,5-lactone + H2O = 6-phospho-D-gluconate + H(+) [RHEA:12556]
Step 3 of 3: phosphogluconate dehydrogenase (NADP(+)-dependent, decarboxylating) (EC 1.1.1.44). Genes: SAMN05444274_102147 (A0A1M4VM92)
  6-phospho-D-gluconate + NADP(+) = D-ribulose 5-phosphate + CO2 + NADPH [RHEA:10116]

Pathway: pentose phosphate pathway (carbohydrate degradation) in Mariniphaga anaerophila.
